Integrated stress response (ISR) signaling pathway - Neomonachus schauinslandi (Hawaiian monk seal)
KEGG pathway nsu04156
Organism: Neomonachus schauinslandi (Hawaiian monk seal) (Eukaryotes > Animals > Mammals > Carnivora)
The steps and any description are KEGG's general ones. This genome's genes are matched to them by orthology.
Class: Cellular Processes > Cell growth and death

Genes:
EIF2S1 (110571604): translation initiation factor 2 subunit 1 [K03237]
EIF2S2 (110579406): eukaryotic translation initiation factor 2 subunit 2 isoform X1 [K03238]
EIF2B1 (110588301): translation initiation factor eIF-2B subunit alpha [K03239]
EIF2B5 (110582331): translation initiation factor eIF-2B subunit epsilon [K03240]
EIF2B3 (110574997): translation initiation factor eIF-2B subunit gamma [K03241]
110591786: translation initiation factor 2 subunit 3 [K03242]
EIF2S3 (110594141): translation initiation factor 2 subunit 3 [K03242]
EIF2B4 (110587570): translation initiation factor eIF-2B subunit delta [K03680]
EIF2B2 (110571450): translation initiation factor eIF-2B subunit beta [K03754]
HSPA9 (110590915): stress-70 protein, mitochondrial [K04043]
HSPD1 (110591945): 60 kDa heat shock protein, mitochondrial [K04077; EC 5.6.1.7]
HSP90AA1 (110571680): heat shock protein HSP 90-alpha isoform X2 [K04079]
110578653: LOW QUALITY PROTEIN: heat shock protein HSP 90-beta-like [K04079]
HSP90AB1 (110581943): heat shock protein HSP 90-beta isoform X1 [K04079]
ATF4 (110578169): cyclic AMP-dependent transcription factor ATF-4 [K04374]
DDIT3 (110577775): DNA damage-inducible transcript 3 protein [K04452]
PPP1CA (110576035): serine/threonine-protein phosphatase PP1-alpha catalytic subunit isoform X1 [K06269; EC 3.1.3.16]
PPP1CB (110587585): serine/threonine-protein phosphatase PP1-beta catalytic subunit [K06269; EC 3.1.3.16]
PPP1CC (110588340): serine/threonine-protein phosphatase PP1-gamma catalytic subunit isoform X1 [K06269; EC 3.1.3.16]
MTOR (110575132): serine/threonine-protein kinase mTOR isoform X1 [K07203; EC 2.7.11.1]
RPTOR (110572566): regulatory-associated protein of mTOR isoform X1 [K07204]
CHAC1 (110585559): glutathione-specific gamma-glutamylcyclotransferase 1 isoform X1 [K07232; EC 4.3.2.7]
CHAC2 (110590474): glutathione-specific gamma-glutamylcyclotransferase 2 [K07232; EC 4.3.2.7]
MLST8 (110587851): target of rapamycin complex subunit LST8 isoform X1 [K08266]
DDIT4 (110589233): DNA damage-inducible transcript 4 protein [K08270]
GABARAPL1 (110581097): gamma-aminobutyric acid receptor-associated protein-like 1 [K08341]
GABARAP (110584690): gamma-aminobutyric acid receptor-associated protein [K08341]
GABARAPL2 (110594214): gamma-aminobutyric acid receptor-associated protein-like 2 [K08341]
LONP1 (110593780): LOW QUALITY PROTEIN: lon protease homolog, mitochondrial [K08675; EC 3.4.21.53]
EIF2AK3 (110587178): eukaryotic translation initiation factor 2-alpha kinase 3 [K08860; EC 2.7.11.1]
ATF5 (110572945): activating transcription factor 5 [K09044]
HSPA5 (110581833): endoplasmic reticulum chaperone BiP isoform X1 [K09490; EC 5.6.1.10]
PMAIP1 (110577139): phorbol-12-myristate-13-acetate-induced protein 1 isoform X1 [K10131]
BBC3 (110572803): bcl-2-binding component 3 [K10132]
TELO2 (110587903): telomere length regulation protein TEL2 homolog isoform X1 [K11137]
PPP1R15A (110572850): protein phosphatase 1 regulatory subunit 15A isoform X1 [K14019]
AKT1S1 (110577702): proline-rich AKT1 substrate 1 [K16184]
EIF2AK1 (110571925): eukaryotic translation initiation factor 2-alpha kinase 1 isoform X1 [K16194; EC 2.7.11.1]
EIF2AK2 (110587259): interferon-induced, double-stranded RNA-activated protein kinase [K16195; EC 2.7.11.1]
EIF2AK4 (110585600): eIF-2-alpha kinase GCN2 [K16196; EC 2.7.11.1]
PPP1R15B (110577277): protein phosphatase 1 regulatory subunit 15B isoform X1 [K17558]
TRIB3 (110579512): tribbles homolog 3 [K19518]
GRB10 (110592655): growth factor receptor-bound protein 10 [K20064]
DEPTOR (110578922): DEP domain-containing mTOR-interacting protein [K20402]
TTI1 (110579469): TELO2-interacting protein 1 homolog [K20403]
FGF21 (110572846): LOW QUALITY PROTEIN: fibroblast growth factor 21 [K22429]
110579078: coiled-coil-helix-coiled-coil-helix domain-containing protein 2-like [K22758]
CHCHD10 (110578399): coiled-coil-helix-coiled-coil-helix domain-containing protein 10, mitochondrial [K22759]
OMA1 (110575082): metalloendopeptidase OMA1, mitochondrial [K23010; EC 3.4.24.-]
